Chromatin organisation > post-translational histone modification > histone deacetylation > HD1 histone deacetylase family > class-I histone deacetylase activities > HDA9-PWR deacetylation complex > component HOS15
Punica granatum, MapMan bin assignment (PLAZA 5.0)

Identifier: 12.3.2.1.1.1.3
Parent bin: Chromatin organisation > post-translational histone modification > histone deacetylation > HD1 histone deacetylase family > class-I histone deacetylase activities > HDA9-PWR deacetylation complex

Genes assigned to this bin (1):
- PGR004G2669
